Propanoate metabolism - Novibacillus thermophilus
KEGG pathway ntr00640
Organism: Novibacillus thermophilus (Prokaryotes > Bacteria > Bacilli > Novibacillus)
The steps and any description are KEGG's general ones. This genome's genes are matched to them by orthology.
Class: Metabolism > Carbohydrate metabolism

[Reactions]
Propanoyl-CoA <=> Propenoyl-CoA. Electron-transferring flavoprotein + Propanoyl-CoA <=> Reduced electron-transferring flavoprotein + Propenoyl-CoA (R04432, EC 1.3.8.1). Catalysed by butyryl-CoA dehydrogenase: B0W44_17175.
3-Oxopropanoate => Acetyl-CoA. 3-Oxopropanoate + CoA + NAD+ <=> Acetyl-CoA + CO2 + NADH + H+ (R00705, EC 1.2.1.18, 1.2.1.27). Catalysed by malonate-semialdehyde dehydrogenase (acetylating) / methylmalonate-semialdehyde dehydrogenase: B0W44_10875, B0W44_07235.
3-Oxopropanoate => Acetyl-CoA. 3-Oxopropanoate + CoA + NADP+ <=> Acetyl-CoA + CO2 + NADPH + H+ (R00706, EC 1.2.1.18). Catalysed by malonate-semialdehyde dehydrogenase (acetylating) / methylmalonate-semialdehyde dehydrogenase: B0W44_10875, B0W44_07235.
(R)-Methylmalonyl-CoA <=> Succinyl-CoA (R00833, EC 5.4.99.2). Catalysed by methylmalonyl-CoA mutase, N-terminal domain: B0W44_08655; methylmalonyl-CoA mutase, C-terminal domain: B0W44_13450.
2-Methylcitrate => (Z)-But-2-ene-1,2,3-tricarboxylate. 2-Methylcitrate <=> (Z)-But-2-ene-1,2,3-tricarboxylate + H2O (R04424, EC 4.2.1.79). Catalysed by 2-methylcitrate dehydratase: B0W44_08780.
(2S,3R)-3-Hydroxybutane-1,2,3-tricarboxylate <=> Succinate. (2S,3R)-3-Hydroxybutane-1,2,3-tricarboxylate <=> Pyruvate + Succinate (R00409, EC 4.1.3.30). Catalysed by methylisocitrate lyase: B0W44_08785.
Propanoyl-CoA <=> Propionyladenylate. Propionyladenylate + CoA <=> AMP + Propanoyl-CoA (R00926, EC 6.2.1.1). Catalysed by acetyl-CoA synthetase: B0W44_10265, B0W44_06350.
Propionyladenylate <=> Propanoate. ATP + Propanoate <=> Diphosphate + Propionyladenylate (R01354, EC 6.2.1.1). Catalysed by acetyl-CoA synthetase: B0W44_10265, B0W44_06350.
Thiamin diphosphate + 2-Oxobutanoate => 2-(alpha-Hydroxypropyl)thiamine diphosphate. 2-Oxobutanoate + Thiamin diphosphate <=> 2-(alpha-Hydroxypropyl)thiamine diphosphate + CO2 (R10996, EC 1.2.4.4). Catalysed by 2-oxoisovalerate dehydrogenase E1 component subunit alpha: B0W44_13435; 2-oxoisovalerate dehydrogenase E1 component subunit beta: B0W44_13440.
2-(alpha-Hydroxypropyl)thiamine diphosphate + Enzyme N6-(lipoyl)lysine <=> Enzyme N6-(S-propyldihydrolipoyl)lysine + Thiamin diphosphate (R10997, EC 1.2.4.4). Catalysed by 2-oxoisovalerate dehydrogenase E1 component subunit alpha: B0W44_13435; 2-oxoisovalerate dehydrogenase E1 component subunit beta: B0W44_13440.
Enzyme N6-(S-propyldihydrolipoyl)lysine => Enzyme N6-(dihydrolipoyl)lysine + Propanoyl-CoA. Propanoyl-CoA + Enzyme N6-(dihydrolipoyl)lysine <=> CoA + Enzyme N6-(S-propyldihydrolipoyl)lysine (R10998, EC 2.3.1.168). Catalysed by 2-oxoisovalerate dehydrogenase E2 component (dihydrolipoyl transacylase): B0W44_13445.
Enzyme N6-(dihydrolipoyl)lysine => Enzyme N6-(lipoyl)lysine. Enzyme N6-(dihydrolipoyl)lysine + NAD+ <=> Enzyme N6-(lipoyl)lysine + NADH + H+ (R07618, EC 1.8.1.4). Catalysed by dihydrolipoyl dehydrogenase: B0W44_03210, B0W44_13430.
beta-Alanine <=> 3-Oxopropanoate. beta-Alanine + 2-Oxoglutarate <=> 3-Oxopropanoate + L-Glutamate (R00908, EC 2.6.1.19). Catalysed by 4-aminobutyrate aminotransferase: B0W44_11545; 4-aminobutyrate aminotransferase / (S)-3-amino-2-methylpropionate transaminase / 5-aminovalerate transaminase: B0W44_04085, B0W44_09660.
Acetyl-CoA => Malonyl-CoA. ATP + Acetyl-CoA + HCO3- <=> ADP + Orthophosphate + Malonyl-CoA (R00742, EC 6.4.1.2). Catalysed by acetyl-CoA carboxylase, biotin carboxylase subunit: B0W44_17435, B0W44_13310; acetyl-CoA carboxylase carboxyl transferase subunit alpha: B0W44_03805; acetyl-CoA carboxylase carboxyl transferase subunit beta: B0W44_03800; acetyl-CoA carboxylase biotin carboxyl carrier protein: B0W44_17440, B0W44_13305, B0W44_09680.
(S)-Methylmalonate semialdehyde => Propanoyl-CoA. (S)-Methylmalonate semialdehyde + CoA + NAD+ <=> Propanoyl-CoA + CO2 + NADH + H+ (R00935, EC 1.2.1.27). Catalysed by malonate-semialdehyde dehydrogenase (acetylating) / methylmalonate-semialdehyde dehydrogenase: B0W44_10875, B0W44_07235.
Succinate <=> Succinyl-CoA. ATP + Succinate + CoA <=> ADP + Orthophosphate + Succinyl-CoA (R00405, EC 6.2.1.5). Catalysed by succinyl-CoA synthetase alpha subunit: B0W44_15230; succinyl-CoA synthetase beta subunit: B0W44_15235.
Glycerone phosphate => Methylglyoxal. Glycerone phosphate <=> Methylglyoxal + Orthophosphate (R01016, EC 4.2.3.3). Catalysed by methylglyoxal synthase: B0W44_14200.
